Pyruvate fermentation in Moritella marina ATCC 15381

Class: Fermentation. Proteins placed by automatic annotation (unreviewed entries).

Sub-pathway: formate from pyruvate
Step 1 of 1: formate C-acetyltransferase (EC 2.3.1.54). Genes: pflB (FR932_11635, A0A5J6WN42)
  formate + acetyl-CoA = pyruvate + CoA [RHEA:11844]
